Fatty acid biosynthesis in Caballeronia calidae

Class: Lipid metabolism. Proteins placed by automatic annotation (unreviewed entries).

Member: enoyl-[acyl-carrier-protein] reductase (NADH) (EC 1.3.1.9). Genes: AWB78_00048 (A0A157Z4L5), AWB78_00581 (A0A157ZHY2)
  a 2,3-saturated acyl-[ACP] + NAD(+) = a (2E)-enoyl-[ACP] + NADH + H(+) [RHEA:10240]
Member: beta-ketoacyl-[acyl-carrier-protein] synthase III (EC 2.3.1.180). Genes: fabH (AWB78_03363, A0A158C2Y5)
  malonyl-[ACP] + acetyl-CoA + H(+) = 3-oxobutanoyl-[ACP] + CO2 + CoA [RHEA:12080]
Member: 3-oxoacyl-[acyl-carrier-protein] reductase (EC 1.1.1.100). Genes: AWB78_03361 (A0A158C1J1)
  a (3R)-hydroxyacyl-[ACP] + NADP(+) = a 3-oxoacyl-[ACP] + NADPH + H(+) [RHEA:17397]
Other members. Genes: AWB78_02908 (A0A158BP41), AWB78_03359 (A0A158C1L0), acpP (AWB78_03360, A0A158C1L9), acpP (AWB78_04460, A0A158CWH4)
